1-deoxy-D-xylulose 5-phosphate biosynthesis in Litchfieldella anticariensis FP35 = DSM 16096

Class: Metabolic intermediate biosynthesis. Proteins placed by automatic annotation (unreviewed entries).

Sub-pathway: 1-deoxy-D-xylulose 5-phosphate from D-glyceraldehyde 3-phosphate and pyruvate
Step 1 of 1: 1-deoxy-D-xylulose-5-phosphate synthase (EC 2.2.1.7). Genes: dxs (L861_05780, S2KZU6)
  D-glyceraldehyde 3-phosphate + pyruvate + H(+) = 1-deoxy-D-xylulose 5-phosphate + CO2 [RHEA:12605]
